One subsystem of AGORA2 Alloprevotella rava F0323, a genome-scale metabolic model of Alloprevotella rava F0323, version 2.01: 6 reactions.

1. Cobinamide adenyltransferase, EC 2.5.1.17
   ATP + Cobinamide + H+ <=> Adenosyl cobinamide + triphosphate(5-)  (cytosol)

2. Adenosyl cobinamide kinase (GTP), EC 2.7.1.156
   Adenosyl cobinamide + GTP => Adenosyl cobinamide phosphate + GDP + H+  (cytosol)

3. Adenosyl cobinamide phosphate guanyltransferase, EC 2.7.1.156
   Adenosyl cobinamide phosphate + GTP + H+ => Adenosine-GDP-cobinamide + Diphosphate  (cytosol)

4. Adenosylcobalamin 5-phosphate synthase, EC 3.1.3.73
   Adenosine-GDP-cobinamide + N1-(alpha-D-ribosyl)-5,6-dimethylbenzimidazole => Adenosylcobalamin + GMP + H+  (cytosol)

5. Oxygen Independent coproporphyrinogen-III oxidase, EC 1.3.99.22
   2 S-Adenosyl-L-methionine + Coproporphyrinogen III => 2 CO2 + 2 5-Deoxyadenosine + 2 L-methionine + Protoporphyrinogen IX  (cytosol)

6. alpha-ribazole 5-phosphate phosphatase, EC 3.1.3.-
   N1-(5-Phospho-alpha-D-ribosyl)-5,6-dimethylbenzimidazole + H2O => phosphate + N1-(alpha-D-ribosyl)-5,6-dimethylbenzimidazole  (cytosol)

Subsystem: Vitamin B12 metabolism